Protein homeostasis > ubiquitin-proteasome system > ubiquitin-fold protein conjugation > Cullin-based ubiquitylation complexes > CUL3-BTB E3 ubiquitin ligase complexes > BTB/POZ substrate adaptor activities > substrate adaptor (AHT)
Glycine max, MapMan bin assignment (PLAZA 5.0)

Identifier: 19.2.2.8.2.2.7
Parent bin: Protein homeostasis > ubiquitin-proteasome system > ubiquitin-fold protein conjugation > Cullin-based ubiquitylation complexes > CUL3-BTB E3 ubiquitin ligase complexes > BTB/POZ substrate adaptor activities

Genes assigned to this bin (9):
LOC100790186, LOC100777561, LOC100794443, LOC100786905, LOC100787262, LOC100794118, LOC100814664, LOC100777871, LOC100775687
